MapMan bin: External stimuli response > symbiont > lipid biosynthesis > glycerol-3-phosphate acyl transferase (RAM2)
Species: Davidia involucrata
Database: MapMan bin assignment (PLAZA 5.0)
Identifier: 26.10.3.2
Parent bin: External stimuli response > symbiont > lipid biosynthesis

Genes assigned to this bin (2):
- Dinv31153
- Dinv34998
